# Furfural degradation - Rugositalea oryzae
KEGG pathway rhz00365
Organism: Rugositalea oryzae (Prokaryotes > Bacteria > Alphaproteobacteria > Rugositalea)
Derived from the reference map by orthology, which does not show that the pathway is active here.
Class: Metabolism > Xenobiotics biodegradation and metabolism

[Reactions]
- Furfural => 2-Furoate. Furfural + H2O + Oxygen <=> 2-Furoate + Hydrogen peroxide (R10212). Catalysed by 5-(hydroxymethyl)furfural/furfural oxidase: RHPLAN_54060.
- 2-Furoate => 2-Furoyl-CoA. ATP + 2-Furoate + CoA <=> AMP + Diphosphate + 2-Furoyl-CoA (R02986, EC 6.2.1.31). Catalysed by 2-furoate---CoA ligase: RHPLAN_46400.
- 2-Furoyl-CoA => S-(5-Hydroxy-2-furoyl)-CoA. 2-Furoyl-CoA + Acceptor + H2O <=> S-(5-Hydroxy-2-furoyl)-CoA + Reduced acceptor (R02987, EC 1.3.99.8). Catalysed by 2-furoyl-CoA dehydrogenase large subunit: RHPLAN_07940; 2-furoyl-CoA dehydrogenase FAD binding subunit: RHPLAN_07930; 2-furoyl-CoA dehydrogenase 2Fe-2S iron sulfur subunit: RHPLAN_07920.
- 2-Oxoglutaryl-CoA => 2-Oxoglutarate. 2-Oxoglutaryl-CoA + H2O <=> 2-Oxoglutarate + CoA (R10210). Catalysed by 2-oxoglutaroyl-CoA hydrolase: RHPLAN_46410.
- 5-Hydroxymethyl-2-furaldehyde => 2,5-Furandicarboxylate. 5-Hydroxymethyl-2-furaldehyde + 3 Oxygen + 2 H2O <=> 2,5-Furandicarboxylate + 3 Hydrogen peroxide (R10858, EC 1.1.3.47). Catalysed by 5-(hydroxymethyl)furfural/furfural oxidase: RHPLAN_54060.
- 2,5-Furandicarboxylate => 2-Furoate. 2,5-Furandicarboxylate <=> 2-Furoate + CO2 (R10213). Catalysed by 2,5-furandicarboxylate decarboxylase 1: RHPLAN_17760, RHPLAN_46390.
